Isopentenyl diphosphate biosynthesis via DXP pathway in Thalassococcus profundi

Class: Isoprenoid biosynthesis. Proteins placed by automatic annotation (unreviewed entries).

Sub-pathway: isopentenyl diphosphate from 1-deoxy-D-xylulose 5-phosphate
Step 1 of 6: 1-deoxy-D-xylulose-5-phosphate reductoisomerase (EC 1.1.1.267). Genes: dxr (DU478_07555, A0A369TNN8)
  2-C-methyl-D-erythritol 4-phosphate + NADP(+) = 1-deoxy-D-xylulose 5-phosphate + NADPH + H(+) [RHEA:13717]
Step 3 of 6: 4-(cytidine 5'-diphospho)-2-C-methyl-D-erythritol kinase (EC 2.7.1.148). Genes: ispE (DU478_11655, A0A369TLL1)
  4-CDP-2-C-methyl-D-erythritol + ATP = 4-CDP-2-C-methyl-D-erythritol 2-phosphate + ADP + H(+) [RHEA:18437]
Step 4 of 6: 2-C-methyl-D-erythritol 2,4-cyclodiphosphate synthase (EC 4.6.1.12); 2-C-methyl-D-erythritol 4-phosphate cytidylyltransferase (EC 2.7.7.60). Genes: ispDF (DU478_06160, A0A369TPU0)
  4-CDP-2-C-methyl-D-erythritol 2-phosphate = 2-C-methyl-D-erythritol 2,4-cyclic diphosphate + CMP [RHEA:23864]
  2-C-methyl-D-erythritol 4-phosphate + CTP + H(+) = 4-CDP-2-C-methyl-D-erythritol + diphosphate [RHEA:13429]
Step 5 of 6: (E)-4-hydroxy-3-methylbut-2-enyl-diphosphate synthase (flavodoxin) (EC 1.17.7.3). Genes: ispG (DU478_08930, A0A369TMP3)
  (2E)-4-hydroxy-3-methylbut-2-enyl diphosphate + oxidized [flavodoxin] + H2O + 2 H(+) = 2-C-methyl-D-erythritol 2,4-cyclic diphosphate + reduced [flavodoxin] [RHEA:43604]
Step 6 of 6: 4-hydroxy-3-methylbut-2-enyl diphosphate reductase (EC 1.17.7.4). Genes: ispH (DU478_03345, A0A369TSK7)
  dimethylallyl diphosphate + 2 oxidized [2Fe-2S]-[ferredoxin] + H2O = (2E)-4-hydroxy-3-methylbut-2-enyl diphosphate + 2 reduced [2Fe-2S]-[ferredoxin] + 2 H(+) [RHEA:24825]
  isopentenyl diphosphate + 2 oxidized [2Fe-2S]-[ferredoxin] + H2O = (2E)-4-hydroxy-3-methylbut-2-enyl diphosphate + 2 reduced [2Fe-2S]-[ferredoxin] + 2 H(+) [RHEA:24488]
